Protein modification > phosphorylation > TKL protein kinase superfamily > protein kinase (LysM)
Gossypium hirsutum, MapMan bin assignment (PLAZA 5.0)

Identifier: 18.4.1.21
Parent bin: Protein modification > phosphorylation > TKL protein kinase superfamily

Genes assigned to this bin (34):
- Gohir.A02G117300
- Gohir.A03G136600
- Gohir.A05G105100
- Gohir.A05G105600
- Gohir.A05G197100
- Gohir.A05G295000
- Gohir.A05G339400
- Gohir.A05G412100
- Gohir.A07G083700
- Gohir.A09G222000
- Gohir.A10G011400
- Gohir.A10G118660
- Gohir.A11G044600
- Gohir.A11G044700
- Gohir.A11G044800
- Gohir.A11G153875
- Gohir.A11G222300
- Gohir.D03G057800
- Gohir.D04G003900
- Gohir.D04G077900
- Gohir.D05G105600
- Gohir.D05G200200
- Gohir.D05G295600
- Gohir.D07G089801
- Gohir.D09G224100
- Gohir.D10G010900
- Gohir.D10G147500
- Gohir.D11G048100
- Gohir.D11G048200
- Gohir.D11G048300
- Gohir.D11G160700
- Gohir.D11G235800
- Gohir.D12G067000
- Gohir.D13G237100
